Organism: Pseudidiomarina homiensis. Proteins placed by automatic annotation (unreviewed entries).

Sub-pathway: heme O from protoheme
Step 1 of 1: heme o synthase (EC 2.5.1.141). Genes: cyoE (CWI70_07300, A0A432Y6S4)
  heme b + (2E,6E)-farnesyl diphosphate + H2O = Fe(II)-heme o + diphosphate [RHEA:28070]

Pathway: heme O biosynthesis (porphyrin-containing compound metabolism) in Pseudidiomarina homiensis.
